MapMan bin: Redox homeostasis > glutathione-based redox regulation > glutathione S-transferase activities > class TCHQD glutathione S-transferase
Species: Beta vulgaris subsp. vulgaris
Database: MapMan bin assignment (MapMan store resource 534)
Identifier: 10.3.3.6
Parent bin: Redox homeostasis > glutathione-based redox regulation > glutathione S-transferase activities

Genes assigned to this bin (1):
- bv1_010190_epjo
